Organism: Psychrosphaera aestuarii PSC101, genome GCF_017948405.1 (Gammaproteobacteria); 2 of 3 orthologous groups of one pathway present.

- LipA, Lipoate synthase (COG0320; EC 2.8.1.8): J9318_RS06870 (WP_210562295.1, 323 aa)
  [[Fe-S] cluster scaffold protein carrying a second [4Fe-4S](2+) cluster] + N(6)-octanoyl-L-lysyl-[protein] + 2 oxidized [2Fe-2S]-[ferredoxin] + 2 S-adenosyl-L-methionine + 4 H(+) = [[Fe-S] cluster scaffold protein] + N(6)-[(R)-dihydrolipoyl]-L-lysyl-[protein] + 4 Fe(3+) + 2 hydrogen sulfide + 2 5'-deoxyadenosine + 2 L-methionine + 2 reduced [2Fe-2S]-[ferredoxin]
- LipB, Lipoate-protein ligase B (COG0321; EC 2.3.1.181): J9318_RS06875 (WP_210562296.1, 227 aa)
  octanoyl-[ACP] + L-lysyl-[protein] = N(6)-octanoyl-L-lysyl-[protein] + holo-[ACP] + H(+)
Not found in this genome: LplA (COG0095)

Pathway or system: Lipoate biosynthesis.
